Nucleotide Salvage Pathway in Bifidobacterium reuteri DSM 23975
Subsystem of EMBL GEMs Bifidobacterium reuteri DSM 23975, a genome-scale metabolic model of Bifidobacterium reuteri DSM 23975. It holds 53 reactions and 28 genes.
The model file names no subsystems; reactions are grouped by the subsystem or pathway that their identifiers have in BiGG, VMH, KEGG or MetaCyc, so a group may be only a fragment of its pathway.

1. Adenylate kinase (ADK1), EC 2.7.4.3
   AMP + ATP <=> 2 ADP  (cytosol)
   Genes: WP_044089093.1

2. Adentylate kinase (GTP) (ADK3), EC 2.7.4.4
   AMP + GTP <=> ADP + GDP  (cytosol)
   Genes: WP_044089093.1

3. Adenosine kinase (ADNK1), EC 2.7.1.74
   Adenosine + ATP => ADP + AMP + H+  (cytosol)
   Genes: WP_044089093.1

4. Adenine phosphoribosyltransferase (ADPT), EC 2.4.2.8
   Adenine + 5-Phospho-alpha-D-ribose 1-diphosphate => AMP + Diphosphate  (cytosol)
   Genes: WP_044088204.1

5. Ap4A synthetase (AP4AS), EC 2.7.7
   2 ATP + H+ => P1,P4-Bis(5'-adenosyl) tetraphosphate + Diphosphate  (cytosol)
   Genes: WP_044088965.1

6. Ap4A hydrolase (AP4AH), EC 3.6.1.41
   P1,P4-Bis(5'-adenosyl) tetraphosphate + H2O => 2 ADP + 2 H+  (cytosol)

7. ATP amine hydrolysis (spontaneous) (ATPHs), EC 3.5.4.18
   ATP + H+ + H2O => ITP + Ammonium  (cytosol)
   Genes: none (spontaneous)

8. Adentylate kinase (ITP) (ADK4)
   AMP + ITP <=> ADP + IDP  (cytosol)
   Genes: WP_044089093.1

9. Nucleoside triphosphate pyrophosphorylase (itp) (NTPP9), EC 3.6.1.8
   H2O + ITP => H+ + IMP + Diphosphate  (cytosol)
   Genes: WP_044089578.1

10. Cytosine deaminase (CSND), EC 3.5.4.1
   Cytosine + H+ + H2O => Ammonium + Uracil  (cytosol)
   Genes: WP_044090197.1 or WP_081886697.1

11. Uracil phosphoribosyltransferase (UPPRT), EC 2.4.2.9
   5-Phospho-alpha-D-ribose 1-diphosphate + Uracil => Diphosphate + UMP  (cytosol)
   Genes: WP_044089870.1

12. 5'-nucleotidase (UMP) (NTD2), EC 3.1.3.5
   H2O + UMP => Phosphate + Uridine  (cytosol)
   Genes: WP_081886473.1

13. UMP kinase (UMPK), EC 2.7.4.4
   ATP + UMP <=> ADP + UDP  (cytosol)
   Genes: WP_044088197.1 or WP_044090218.1

14. Cytidylate kinase (CMP) (CYTK1), EC 2.7.4.25
   ATP + CMP <=> ADP + CDP  (cytosol)
   Genes: WP_044088197.1

15. Ribonucleoside-diphosphate reductase (CDP) (RNDR3), EC 1.17.4.1
   CDP + Reduced thioredoxin => DCDP + H2O + Oxidized thioredoxin  (cytosol)
   Genes: WP_044090302.1 and WP_044090305.1

16. Cytidylate kinase (dCMP) (CYTK2), EC 2.7.4.25
   ATP + DCMP <=> ADP + DCDP  (cytosol)
   Genes: WP_044088197.1

17. Nucleoside-diphosphate kinase (ATP:dCDP) (NDPK7), EC 2.7.4.6
   ATP + DCDP <=> ADP + DCTP  (cytosol)

18. DCTP deaminase (DCTPD), EC 3.5.4.13
   DCTP + H+ + H2O => DUTP + Ammonium  (cytosol)
   Genes: WP_044090290.1

19. Nucleoside-diphosphate kinase (ATP:dUDP) (NDPK6), EC 2.7.4.6
   ATP + DUDP <=> ADP + DUTP  (cytosol)

20. Nucleoside triphosphate pyrophosphorylase (dctp) (NTPP3), EC 3.6.1.65
   DCTP + H2O => DCMP + H+ + Diphosphate  (cytosol)
   Genes: WP_081886685.1

21. Deoxyadenylate kinase (DADK), EC 2.7.4.3
   ATP + DAMP <=> ADP + DADP  (cytosol)
   Genes: WP_044089093.1 or WP_044089273.1

22. GTP diphosphohydrolase (GTPH1), EC 3.6.1.5
   GTP + 2 H2O => GMP + 2 H+ + 2 Phosphate  (cytosol)
   Genes: WP_044088886.1

23. Guanylate kinase (GMP:ATP) (GK1), EC 2.7.4.8
   ATP + GMP <=> ADP + GDP  (cytosol)
   Genes: WP_081886535.1

24. GTP amine hydrolysis (spontaneous) (GTPHs)
   GTP + H+ + H2O => Ammonium + XTP  (cytosol)
   Genes: none (spontaneous)

25. Nucleoside triphosphate pyrophosphorylase (xtp) (NTPP11), EC 3.6.1.66
   H2O + XTP => H+ + Diphosphate + Xanthosine 5'-phosphate  (cytosol)
   Genes: WP_044089578.1

26. Guanine phosphoribosyltransferase (GUAPRT), EC 2.4.2.8
   Guanine + 5-Phospho-alpha-D-ribose 1-diphosphate => GMP + Diphosphate  (cytosol)
   Genes: WP_044089018.1

27. Inosine hydrolase (INSH), EC 3.2.2.8
   H2O + Inosine => Hypoxanthine + D-Ribose  (cytosol)
   Genes: WP_044089032.1 or WP_044089610.1

28. Hypoxanthine phosphoribosyltransferase (Hypoxanthine) (HXPRT), EC 2.4.2.8
   Hypoxanthine + 5-Phospho-alpha-D-ribose 1-diphosphate => IMP + Diphosphate  (cytosol)
   Genes: WP_044089018.1

29. Nucleoside-diphosphate kinase (ATP:UDP) (NDPK2), EC 2.7.4.6
   ATP + UDP <=> ADP + UTP  (cytosol)

30. Ribonucleoside triphosphate reductase  UTP (RNTR4), EC 1.17.4.2
   Reduced thioredoxin + UTP => DUTP + H2O + Oxidized thioredoxin  (cytosol)
   Genes: WP_044089753.1 or WP_044090485.1

31. Nicotinate-nucleotide adenylyltransferase (NNATr), EC 2.7.7.18
   ATP + H+ + Nicotinate D-ribonucleotide <=> Deamino-NAD+ + Diphosphate  (cytosol)
   Genes: WP_044088560.1

32. Nucleoside triphosphate pyrophosphorylase (gtp) (NTPP2), EC 3.6.1.8
   GTP + H2O => GMP + H+ + Diphosphate  (cytosol)
   Genes: WP_081886652.1

33. Nucleoside triphosphate pyrophosphorylase (ctp) (NTPP4), EC 3.6.1.8
   CTP + H2O => CMP + H+ + Diphosphate  (cytosol)
   Genes: WP_081886685.1

34. Nucleoside triphosphate tripolyhydrolase (NTPTP2)
   GTP + H2O => Guanosine + Inorganic triphosphate  (cytosol)
   Genes: WP_044089988.1

35. Guanosine kinase (GSNK), EC 2.7.1.73
   ATP + Guanosine => ADP + GMP + H+  (cytosol)

36. Ribonucleoside-diphosphate reductase (GDP) (RNDR2), EC 1.17.4.1
   GDP + Reduced thioredoxin => DGDP + H2O + Oxidized thioredoxin  (cytosol)
   Genes: WP_044090302.1 and WP_044090305.1

37. Deoxyguanylate kinase (dGMP:ATP) (DGK1), EC 2.7.4.8
   ATP + DGMP <=> ADP + DGDP  (cytosol)
   Genes: WP_081886535.1

38. Nucleoside-diphosphate kinase (ATP:dGDP) (NDPK5), EC 2.7.4.6
   ATP + DGDP <=> ADP + DGTP  (cytosol)

39. Nucleoside triphosphate pyrophosphorylase (dgtp) (NTPP1), EC 3.6.1.19
   DGTP + H2O => DGMP + H+ + Diphosphate  (cytosol)
   Genes: WP_081886652.1

40. Nucleoside triphosphate tripolyhydrolase (NTPTP1), EC 3.1.5.1
   DGTP + H2O => Deoxyguanosine + Inorganic triphosphate  (cytosol)
   Genes: WP_044089988.1

41. Ribonucleoside triphosphate reductase  ATP (RNTR1), EC 1.17.4.2
   ATP + Reduced thioredoxin => DATP + H2O + Oxidized thioredoxin  (cytosol)
   Genes: WP_044089753.1 or WP_044090485.1

42. Ribonucleoside triphosphate reductase  GTP (RNTR2), EC 1.17.4.2
   GTP + Reduced thioredoxin => DGTP + H2O + Oxidized thioredoxin  (cytosol)
   Genes: WP_044089753.1 or WP_044090485.1

43. Ribonucleoside triphosphate reductase  CTP (RNTR3), EC 1.17.4.2
   CTP + Reduced thioredoxin => DCTP + H2O + Oxidized thioredoxin  (cytosol)
   Genes: WP_044089753.1 or WP_044090485.1

44. Xanthosine hydrolase (XTSNH), EC 3.2.2.1
   H2O + Xanthosine => D-Ribose + Xanthine  (cytosol)
   Genes: WP_044089032.1 or WP_044089610.1

45. Xanthine phosphoribosyltransferase (XPPT), EC 2.4.2.8
   5-Phospho-alpha-D-ribose 1-diphosphate + Xanthine => Diphosphate + Xanthosine 5'-phosphate  (cytosol)
   Genes: WP_044088377.1

46. DTMP kinase (DTMPK), EC 2.7.4.9
   ATP + DTMP <=> ADP + DTDP  (cytosol)
   Genes: WP_044089781.1

47. Nucleoside-diphosphate kinase (ATP:dTDP) (NDPK4), EC 2.7.4.6
   ATP + DTDP <=> ADP + DTTP  (cytosol)

48. Deoxyuridine kinase (ATP:Deoxyuridine) (DURIK1), EC 2.7.1.21
   ATP + Deoxyuridine => ADP + DUMP + H+  (cytosol)

49. 5'-nucleotidase (dUMP) (NTD1), EC 3.1.3.89
   DUMP + H2O => Deoxyuridine + Phosphate  (cytosol)
   Genes: WP_081886473.1

50. Thymidylate synthase (TMDS), EC 2.1.1.45
   DUMP + 5,10-Methylenetetrahydrofolate => 7,8-Dihydrofolate + DTMP  (cytosol)
   Genes: WP_044088974.1

51. 5'-nucleotidase (dTMP) (NTD5), EC 3.1.3.89
   DTMP + H2O => Phosphate + Thymidine  (cytosol)
   Genes: WP_081886473.1

52. Thymidine kinase (ATP:thymidine) (TMDK1), EC 2.7.1.21
   ATP + Thymidine => ADP + DTMP + H+  (cytosol)

53. Uridylate kinase (dUMP) (URIDK2r), EC 2.7.4.9
   ATP + DUMP <=> ADP + DUDP  (cytosol)
   Genes: WP_044088197.1

Genes: WP_044089093.1, WP_044088204.1, WP_044088965.1, WP_044090197.1, WP_081886697.1, WP_044088197.1, WP_044089273.1, WP_044090290.1, WP_081886535.1, WP_044089781.1, WP_044088886.1, WP_044089018.1, WP_044089032.1, WP_044089610.1, WP_044088560.1, WP_081886473.1, WP_081886652.1, WP_044089578.1, WP_081886685.1, WP_044089988.1, WP_044090302.1, WP_044090305.1, WP_044089753.1, WP_044090485.1, WP_044088974.1, WP_044090218.1, WP_044089870.1, WP_044088377.1